# Photosynthesis > photophosphorylation > chlororespiration > NADH dehydrogenase-like (NDH) complex > assembly and maintenance > Cpn60 chaperonin heterodimer > subunit alpha

Organism: Olea europaea
Source: MapMan bin assignment (PLAZA 5.0)

Genes assigned to this bin (2):
- Oeu056297.1
- Oeu034804.1

Identifier: 1.1.8.1.6.2.1
Parent bin: Photosynthesis > photophosphorylation > chlororespiration > NADH dehydrogenase-like (NDH) complex > assembly and maintenance > Cpn60 chaperonin heterodimer
